Vitamin D receptor pathway
Sus scrofa pathway, WikiPathways WP2877
This pathway was inferred from Homo sapiens pathway WP2877.gpml (WP2877_r137751) with a 82.0% conversion rate.
Classified as: vitamin D signaling pathway

The vitamin D receptor (VDR, a.k.a. NR1I1) is a nuclear receptor that responds to binding of vitamin D and subsequently forms a dimer with RXR to induce transcription of its target genes. It mainly regulates genes cytochrome P450 genes involved in xenobiotic biotransformation.

Proteins on this pathway have targeted assays available via the CPTAC Assay Portal.

How the pathway is wired:
- VDR ligand leads to VDR [nucleus]
- VDR [nucleus] leads to VDR:Ligand complex
- VDR:Ligand complex leads to VDRE (VDR:Ligand:RXRA complex) (with RXRA [nucleus])

Also drawn, without a connecting line: VDR target genes (BCL6, STS, LRRC25, TREM1, LPGAT1, ITGAM, IRF4, HLA-DRB1, CLEC16A, HSD17B2, CDKAL1, COL13A1, TNFAIP3, FGF23, CYP24A1, CST6, DEFB4A, CD40, PRKCQ, IRF5, IL1RL1 (IL33R), HLA-DQA1, CLPTM1L, CAMP (PMAP-23), TNFSF4, STAM, HIF1A, CTLA4, CLMN, MXD1, PTH, TRPV5 (TRPV6), TRPV6, CYP27B1, PTGER4, TNFSF11, PRDM1, RASGRP1, SLC34A2, CYP7A1, CYP2B6B (CYP2B6A), CYP2C9, THBD, KL, CASP5 (LOC100522887), TRAK1, LRP5, DUSP10, SEMA3B, KLK6, SULT2A1, SERPINB1, NRIP1, CYP3A4, SPP1, CEACAM1, PTHLH, S100A2, BGLAP, ASAP2, ID4, SOSTDC1, BTLA, CD14, KLF4, ALOX5, IL12A, ADGRE5, SLC37A2, SATB1, CBS, LRRC8A, MYO9B, BDKRB1, NINJ1, CD200, CD9, TPM1, ALPI (LOC100522404), SLC2A4, CYP1A1, S100G, ATP2C2, SLC8A1, CALB1, TGFB1, STEAP4, ADAMTS5, TNFRSF11B, HILPDA, ALPG (LOC100522404), CLDN2, ATP2B1, SULT1C2, S100A9, MED9, LCE1F, ABCD1, CDX2, DACT2, KNG1, IRF8, MX2, NOX1, TGFB2, ORM2 (ORM1), EPHB4, ABC B1 (ABCB1), JUNB, CYP2S1, G6PD, S100A8, TIMP3, CEBPA, CDC34, GXYLT2, CYP3A5, CASP14, ORM1, LCE1D, ABCA11, EFNA5, TIMP2, KRTAP4-1, KRT13, KRT71, KRTAP10-4 (LOC102164863), S100A4, SPRP, S100A6, KRTAP10-2, KRTAP5-4, LCE2B, KRT34, KRTAP5-1, KRT16, KRTAP10-7, KRT38, KRTAP8-1, SALL4, CRACR2B, HNF1A, CRACR2A, CYP2D6, ID1, KRTAP10-9, DEFB109C, KRTAP12-2, DEFB132, CREG2, COLEC11, ZNF257, CST1, CA9, PNOC, DNER, DND1, CDKN1A, LGALS9, CDKN1B, IL25, SFRP1, ADRA1B, BMP6, IGSF9B, ADRB2, MEG8, NFATC2, CCND1, CDKN2D, GADD45A, CCNE1, P14ARF (CDKN2A), CDK2, CDKN2B, CDKN2C, CCNC, MYC, FOXO1, IGFBP1, IGFBP3, PPARD, IGFBP5, G0S2)

Members (161): BCL6, STS, LRRC25, TREM1, LPGAT1, ITGAM, VDR, RXRA, IRF4, CLEC16A, HSD17B2, CDKAL1, COL13A1, TNFAIP3, FGF23, CYP24A1, CST6, DEFB4A, CD40, PRKCQ, IRF5, IL33R, CLPTM1L, PMAP-23, TNFSF4, STAM, HIF1A, CTLA4, CLMN, MXD1, PTH, TRPV6, CYP27B1, PTGER4, TNFSF11, PRDM1, RASGRP1, SLC34A2, CYP7A1, CYP2B6A, THBD, KL, LOC100522887, TRAK1, LRP5, DUSP10, SEMA3B, KLK6, SULT2A1, SERPINB1, NRIP1, SPP1, PTHLH, S100A2, BGLAP, ASAP2, ID4, SOSTDC1, BTLA, CD14, KLF4, ALOX5, IL12A, ADGRE5, SLC37A2, SATB1, CBS, LRRC8A, MYO9B, BDKRB1, NINJ1, CD200, CD9, TPM1, LOC100522404, SLC2A4, CYP1A1, S100G, ATP2C2, SLC8A1, CALB1, TGFB1, STEAP4, ADAMTS5, TNFRSF11B, HILPDA, CLDN2, ATP2B1, SULT1C2, S100A9, MED9, ABCD1, CDX2, DACT2, KNG1, IRF8, MX2, NOX1, TGFB2, ORM1, EPHB4, ABCB1, JUNB, CYP2S1, G6PD, S100A8, TIMP3, CEBPA, CDC34, GXYLT2, CASP14, EFNA5, TIMP2, KRT71, LOC102164863, S100A4, SPRP, S100A6, KRT34, KRTAP8-1, SALL4, CRACR2B, HNF1A, CRACR2A, CYP2D6, ID1, KRTAP10-9, DEFB132, CREG2, COLEC11, ZNF257, CA9, PNOC, DNER, DND1, CDKN1A, LGALS9, CDKN1B, IL25, SFRP1, ADRA1B, BMP6, IGSF9B, ADRB2, NFATC2, CCND1, CDKN2D, GADD45A, CCNE1, CDKN2A, CDK2, CDKN2B, CDKN2C, CCNC, MYC, FOXO1, IGFBP1, IGFBP3, PPARD, IGFBP5, G0S2

Compounds: Ligand (CHEBI:48705), VDR ligand (CHEBI:48705)

Diagram labels: TATA box
Notes on components:
- VDR: vitamin D (1,25- dihydroxyvitamin D3) receptor
- RXRA: retinoid X receptor, alpha
- CYP7A1: cytochrome P450, family 7, subfamily A, polypeptide 1
- CYP2B6B (CYP2B6A): cytochrome P450, family 2, subfamily B, polypeptide 6
- CYP2C9: cytochrome P450, family 2, subfamily C, polypeptide 9
Literature for components:
- CYP7A1: PMID 19106115
- CYP2B6B (CYP2B6A): PMID 15581595
- CYP2C9: PMID 15581595
References:
- Echchgadda I et al. (2007) The xenobiotic-sensing nuclear receptors pregnane X receptor, constitutive androstane receptor, and orphan nuclear receptor hepatocyte nuclear factor 4alpha in the regulation of human steroid-/bile acid-sulfotransferase. Mol Endocrinol. PMID 17595319
- Lindsey S et al. (2011) The aryl hydrocarbon receptor (AHR) transcription factor regulates megakaryocytic polyploidization. Br J Haematol. PMID 21226706
- Handschin C et al. (2005) Regulatory network of lipid-sensing nuclear receptors: roles for CAR, PXR, LXR, and FXR. Arch Biochem Biophys. PMID 15581595
- Mandard S et al. (2004) Peroxisome proliferator-activated receptor alpha target genes. Cell Mol Life Sci. PMID 14999402
- Han S et al. (2009) Mechanism of vitamin D receptor inhibition of cholesterol 7alpha-hydroxylase gene transcription in human hepatocytes. Drug Metab Dispos. PMID 19106115
- Pike JW et al. (2012) Regulation of target gene expression by the vitamin D receptor - an update on mechanisms. Rev Endocr Metab Disord. PMID 21870057
- Xu RX et al. (2004) A structural basis for constitutive activity in the human CAR/RXRalpha heterodimer. Mol Cell. PMID 15610735
- Krogsdam AM et al. (2002) Nuclear receptor corepressor-dependent repression of peroxisome-proliferator-activated receptor delta-mediated transactivation. Biochem J. PMID 11903058
- Bock KW (2011) From differential induction of UDP-glucuronosyltransferases in rat liver to characterization of responsible ligand-activated transcription factors, and their multilevel crosstalk in humans. Biochem Pharmacol. PMID 21420387
- Haarmann-Stemmann T et al. (2009) Growth factors, cytokines and their receptors as downstream targets of arylhydrocarbon receptor (AhR) signaling pathways. Biochem Pharmacol. PMID 18848820
- Drocourt L et al. (2002) Expression of CYP3A4, CYP2B6, and CYP2C9 is regulated by the vitamin D receptor pathway in primary human hepatocytes. J Biol Chem. PMID 11991950
- Bouillon R et al. (2014) Vitamin D and energy homeostasis: of mice and men. Nat Rev Endocrinol. PMID 24247221
- Timsit YE et al. (2007) CAR and PXR: the xenobiotic-sensing receptors. Steroids. PMID 17284330
- Haussler MR et al. (2013) Molecular mechanisms of vitamin D action. Calcif Tissue Int. PMID 22782502
- Marchand A et al. (2005) 2,3,7,8-Tetrachlorodibenzo-p-dioxin induces insulin-like growth factor binding protein-1 gene expression and counteracts the negative effect of insulin. Mol Pharmacol. PMID 15496506
- Yasunami Y et al. (2004) C-jun N-terminal kinase modulates 1,25-dihydroxyvitamin D3-induced cytochrome P450 3A4 gene expression. Drug Metab Dispos. PMID 15205382
- Carlberg C et al. (2012) The first genome-wide view of vitamin D receptor locations and their mechanistic implications. Anticancer Res. PMID 22213316
- Seuter S et al. (2014) The ASAP2 gene is a primary target of 1,25-dihydroxyvitamin D3 in human monocytes and macrophages. J Steroid Biochem Mol Biol. PMID 23999061
- Cai Y et al. (2002) The role of hepatocyte RXR alpha in xenobiotic-sensing nuclear receptor-mediated pathways. Eur J Pharm Sci. PMID 11803135
- Nilsson S et al. (2011) Estrogen receptors: therapies targeted to receptor subtypes. Clin Pharmacol Ther. PMID 21124311
- . PMID 12573484
- Gadaleta RM et al. (2010) Bile acids and their nuclear receptor FXR: Relevance for hepatobiliary and gastrointestinal disease. Biochim Biophys Acta. PMID 20399894
- Vezina CM et al. (2004) Subchronic exposure to TCDD, PeCDF, PCB126, and PCB153: effect on hepatic gene expression. Environ Health Perspect. PMID 15598615
- Gao H et al. (2008) Genome-wide identification of estrogen receptor alpha-binding sites in mouse liver. Mol Endocrinol. PMID 17901129
- Carlberg C et al. (2013) Primary vitamin D target genes allow a categorization of possible benefits of vitamin D3 supplementation. PLoS One. PMID 23923049
- Carlberg C et al. (2009) A genomic perspective on vitamin D signaling. Anticancer Res. PMID 19667142
- Jeon MS et al. (2000) The murine IL-2 promoter contains distal regulatory elements responsive to the Ah receptor, a member of the evolutionarily conserved bHLH-PAS transcription factor family. J Immunol. PMID 11120824
- Rowlands JC et al. (1997) Aryl hydrocarbon receptor-mediated signal transduction. Crit Rev Toxicol. PMID 9099515
- Matilainen M et al. (2005) Regulation of multiple insulin-like growth factor binding protein genes by 1alpha,25-dihydroxyvitamin D3. Nucleic Acids Res. PMID 16186133
- Wang JC et al. (2004) Chromatin immunoprecipitation (ChIP) scanning identifies primary glucocorticoid receptor target genes. Proc Natl Acad Sci U S A. PMID 15501915
- Maglich JM et al. (2003) Identification of a novel human constitutive androstane receptor (CAR) agonist and its use in the identification of CAR target genes. J Biol Chem. PMID 12611900
- Pavek P et al. (2008) Xenobiotic-induced transcriptional regulation of xenobiotic metabolizing enzymes of the cytochrome P450 superfamily in human extrahepatic tissues. Curr Drug Metab. PMID 18288955
- Hockley SL et al. (2007) AHR- and DNA-damage-mediated gene expression responses induced by benzo(a)pyrene in human cell lines. Chem Res Toxicol. PMID 17944540
- Pascussi JM et al. (2003) The expression of CYP2B6, CYP2C9 and CYP3A4 genes: a tangle of networks of nuclear and steroid receptors. Biochim Biophys Acta. PMID 12573484
- Le Vee M et al. (2010) Involvement of aryl hydrocarbon receptor in basal and 2,3,7,8-tetrachlorodibenzo-p-dioxin-induced expression of target genes in primary human hepatocytes. Toxicol In Vitro. PMID 20619336
- Weiss C et al. (2005) TCDD induces c-jun expression via a novel Ah (dioxin) receptor-mediated p38-MAPK-dependent pathway. Oncogene. PMID 15897893
- Ryynänen J et al. (2014) Changes in vitamin D target gene expression in adipose tissue monitor the vitamin D response of human individuals. Mol Nutr Food Res. PMID 24975273
- Chatterjee B et al. (2005) Vitamin D receptor regulation of the steroid/bile acid sulfotransferase SULT2A1. Methods Enzymol. PMID 16399349
- Köhle C et al. (2007) Coordinate regulation of Phase I and II xenobiotic metabolisms by the Ah receptor and Nrf2. Biochem Pharmacol. PMID 17266942
- Sugatani J et al. (2001) The phenobarbital response enhancer module in the human bilirubin UDP-glucuronosyltransferase UGT1A1 gene and regulation by the nuclear receptor CAR. Hepatology. PMID 11343253
- Deeb KK et al. (2007) Vitamin D signalling pathways in cancer: potential for anticancer therapeutics. Nat Rev Cancer. PMID 17721433
- Goeman F et al. (2014) VDR primary targets by genome-wide transcriptional profiling. J Steroid Biochem Mol Biol. PMID 24726990
- Tachibana K et al. (2005) Gene expression profiling of potential peroxisome proliferator-activated receptor (PPAR) target genes in human hepatoblastoma cell lines inducibly expressing different PPAR isoforms. Nucl Recept. PMID 16197558
- Mimura J et al. (2003) Functional role of AhR in the expression of toxic effects by TCDD. Biochim Biophys Acta. PMID 12573486
- Smoak KA et al. (2004) Mechanisms of glucocorticoid receptor signaling during inflammation. Mech Ageing Dev. PMID 15541765
- Haussler MR et al. (2011) Vitamin D receptor (VDR)-mediated actions of 1alpha,25(OH)2vitamin D3: genomic and non-genomic mechanisms. Best Pract Res Clin Endocrinol Metab. PMID 21872797
- Ramagopalan SV et al. (2010) A ChIP-seq defined genome-wide map of vitamin D receptor binding: associations with disease and evolution. Genome Res. PMID 20736230
- Rodríguez-Sosa M et al. (2005) Over-production of IFN-gamma and IL-12 in AhR-null mice. FEBS Lett. PMID 16289099
- Hashimoto K et al. (2011) Crosstalk of thyroid hormone receptor and liver X receptor in lipid metabolism and beyond [Review]. Endocr J. PMID 21908933
- Rochette-Egly C et al. (2009) Dynamic and combinatorial control of gene expression by nuclear retinoic acid receptors (RARs). Nucl Recept Signal. PMID 19471584
- Wang TT et al. (2005) Large-scale in silico and microarray-based identification of direct 1,25-dihydroxyvitamin D3 target genes. Mol Endocrinol. PMID 16002434
- Fijten RR et al. (2013) Pathways for ligand activated nuclear receptors to unravel the genomic responses induced by hepatotoxicants. Curr Drug Metab. PMID 24261707
- Wilfinger J et al. (2014) Primary vitamin D receptor target genes as biomarkers for the vitamin D3 status in the hematopoietic system. J Nutr Biochem. PMID 24854954
- Echchgadda I et al. (2004) Dehydroepiandrosterone sulfotransferase is a target for transcriptional induction by the vitamin D receptor. Mol Pharmacol. PMID 14978251
- Maglich JM et al. (2004) The nuclear receptor CAR is a regulator of thyroid hormone metabolism during caloric restriction. J Biol Chem. PMID 15004031
- Weiss C et al. (2008) TCDD deregulates contact inhibition in rat liver oval cells via Ah receptor, JunD and cyclin A. Oncogene. PMID 17952121
- Ryynänen J et al. (2013) Gene regulatory scenarios of primary 1,25-dihydroxyvitamin d3 target genes in a human myeloid leukemia cell line. Cancers (Basel). PMID 24202443
- Willson TM et al. (2002) PXR, CAR and drug metabolism. Nat Rev Drug Discov. PMID 12120277
- Hariparsad N et al. (2009) Identification of pregnane-X receptor target genes and coactivator and corepressor binding to promoter elements in human hepatocytes. Nucleic Acids Res. PMID 19129222
- Li AC et al. (2004) PPAR- and LXR-dependent pathways controlling lipid metabolism and the development of atherosclerosis. J Lipid Res. PMID 15489539